Cyanoamino acid metabolism - Planococcus faecalis
KEGG pathway pfae00460
Organism: Planococcus faecalis (Prokaryotes > Bacteria > Bacilli > Planococcus)
Genes are placed on KEGG's reference pathway by orthology. The organism may not use every step.
Class: Metabolism > Metabolism of other amino acids

## Reactions
  alpha-Aminopropiononitrile => Alanine. alpha-Aminopropiononitrile + 2 H2O <=> Alanine + Ammonia (R03542, EC 3.5.5.1). Catalysed by nitrilase: AJGP001_15845.
  gamma-Amino-gamma-cyanobutanoate => Glutamate. gamma-Amino-gamma-cyanobutanoate + 2 H2O <=> Glutamate + Ammonia (R01887, EC 3.5.5.1). Catalysed by nitrilase: AJGP001_15845.
  L-Asparagine => L-Aspartate. L-Asparagine + H2O <=> L-Aspartate + Ammonia (R00485, EC 3.5.1.1). Catalysed by L-asparaginase: AJGP001_10445.
  3-Cyano-L-alanine => gamma-Glutamyl-beta-cyanoalanine. 3-Cyano-L-alanine + L-Glutamate <=> gamma-Glutamyl-beta-cyanoalanine + H2O (R03970, EC 2.3.2.2). Catalysed by gamma-glutamyltranspeptidase / glutathione hydrolase: AJGP001_14705.
  3-Aminopropiononitrile => gamma-Glutamyl-beta-aminopropiononitrile. 3-Aminopropiononitrile + L-Glutamate <=> gamma-Glutamyl-beta-aminopropiononitrile + H2O (R03971, EC 2.3.2.2). Catalysed by gamma-glutamyltranspeptidase / glutathione hydrolase: AJGP001_14705.
  Glycine <=> L-Serine. 5,10-Methylenetetrahydrofolate + Glycine + H2O <=> Tetrahydrofolate + L-Serine (R00945, EC 2.1.2.1). Catalysed by glycine hydroxymethyltransferase: AJGP001_13945.

## Compounds on the reference map, across all species
Ammonia; Glycine; L-Aspartate; L-Serine; L-Phenylalanine; L-Tyrosine; L-Cysteine; L-Asparagine; L-Valine; Glutamate; L-Isoleucine; Formamide; Mandelonitrile; Prunasin; Hydrogen cyanide; Alanine; Linamarin; 3-Cyano-L-alanine; Acetone cyanohydrin; N-Hydroxy-L-tyrosine; (E)-2-Methylpropanal oxime; (S)-4-Hydroxymandelonitrile; (E)-4-Hydroxyphenylacetaldoxime; Dhurrin; 3-Aminopropiononitrile; gamma-Glutamyl-beta-cyanoalanine; alpha-Aminopropiononitrile; gamma-Amino-gamma-cyanobutanoate; gamma-Glutamyl-beta-aminopropiononitrile; Amygdalin; Lotaustralin; N,N-Dihydroxy-L-tyrosine; Phenylacetonitrile; (Z)-Phenylacetaldehyde oxime; (2R)-2-Hydroxy-2-methylbutanenitrile; (E)-2-Methylbutanal oxime; N-Hydroxy-L-phenylalanine; (E)-Phenylacetaldoxime; N,N-Dihydroxy-L-phenylalanine; N-Hydroxy-L-isoleucine; N,N-Dihydroxy-L-isoleucine; (Z)-2-Methylbutanal oxime; N-Hydroxy-L-valine; N,N-Dihydroxy-L-valine; (Z)-2-Methylpropanal oxime

## Related pathways
  Alanine, aspartate and glutamate metabolism; Glycine, serine and threonine metabolism; Cysteine and methionine metabolism; Valine, leucine and isoleucine biosynthesis; Tyrosine metabolism; Phenylalanine metabolism; beta-Alanine metabolism; Selenocompound metabolism; D-Amino acid metabolism; Glutathione metabolism; Nitrogen metabolism
